Valine, leucine and isoleucine degradation in Prevotella jejuni (metagenomic species pangenome msp_1784)
Subsystem of Gut microbiome atlas model msp_1784, a genome-scale metabolic model of Prevotella jejuni (metagenomic species pangenome msp_1784). It holds 7 reactions.
The model file names no subsystems; reactions are grouped by the subsystem or pathway that their identifiers have in BiGG, VMH, KEGG or MetaCyc, so a group may be only a fragment of its pathway.

1. L-Leucine:2-oxoglutarate aminotransferase, EC 2.6.1.42, 2.6.1.6, 2.6.1.67
   2-Oxoglutarate + L-Leucine <=> L-Glutamate + 4MOP  (cytosol)

2. L-Valine:2-oxoglutarate aminotransferase, EC 2.6.1.42, 2.6.1.6
   2-Oxoglutarate + L-Valine <=> L-Glutamate + 3-Methyl-2-oxobutanoate  (cytosol)

3. L-Isoleucine:2-oxoglutarate aminotransferase, EC 2.6.1.42
   2-Oxoglutarate + L-Isoleucine <=> L-Glutamate + 3MOP  (cytosol)

4. Propanoyl-CoA:carbon-dioxide ligase (ADP-forming), EC 6.4.1.3
   ATP + Propionyl-CoA + H2CO3 => ADP + Phosphate + H+ + D-methylmalonyl-CoA  (cytosol)

5. (S)-Methylmalonate semialdehyde:NAD+ oxidoreductase, EC 1.2.1.3
   H2O + NAD + 3-Oxo-2-methylpropanoate => NADH + 2 H+ + Methylmalonate  (cytosol)

6. 3-Methylbutanoyl-CoA:(acceptor) 2,3-oxidoreductase, EC 1.3.99.3, 1.3.99.10
   FADH2 + Dimethylacryloyl-CoA => FAD + Isovaleryl-CoA  (cytosol)

7. 3-Methylcrotonoyl-CoA:carbon-dioxide ligase (ADP-forming), EC 6.4.1.4
   ATP + H2CO3 + Dimethylacryloyl-CoA <=> ADP + Phosphate + H+ + 3-Methylglutaconyl-CoA  (cytosol)